# Cell wall organisation > cutin and suberin > cutin polyester biosynthesis > cutin synthase (DCR)

Organism: Saccharum spontaneum
Source: MapMan bin assignment (PLAZA 5.0)

Genes assigned to this bin (4):
Sspon.06G0004560-2B, Sspon.06G0004560-3C, Sspon.06G0004560-1A, Sspon.06G0004560-4D

Identifier: 21.9.5.3
Parent bin: Cell wall organisation > cutin and suberin > cutin polyester biosynthesis
